Photosynthesis > photophosphorylation > chlororespiration > NADH dehydrogenase-like (NDH) complex > assembly and maintenance > assembly factor (CRR1)
Secale cereale, MapMan bin assignment (PLAZA 5.0)

Identifier: 1.1.8.1.6.3
Parent bin: Photosynthesis > photophosphorylation > chlororespiration > NADH dehydrogenase-like (NDH) complex > assembly and maintenance

Genes assigned to this bin (1):
- GWHGASIY030124
